Riboflavin biosynthesis in Clostridium tarantellae

Class: Cofactor biosynthesis. Proteins placed by automatic annotation (unreviewed entries).

Sub-pathway: 2-hydroxy-3-oxobutyl phosphate from D-ribulose 5-phosphate
Step 1 of 1: 3,4-dihydroxy-2-butanone-4-phosphate synthase (EC 4.1.99.12); GTP cyclohydrolase II (EC 3.5.4.25). Genes: ribBA (GBZ86_10025, A0A6I1MPN7)
  D-ribulose 5-phosphate = (2S)-2-hydroxy-3-oxobutyl phosphate + formate + H(+) [RHEA:18457]
  GTP + 4 H2O = 2,5-diamino-6-hydroxy-4-(5-phosphoribosylamino)-pyrimidine + formate + 2 phosphate + 3 H(+) [RHEA:23704]

Sub-pathway: 5-amino-6-(D-ribitylamino)uracil from GTP
Step 2 of 4: diaminohydroxyphosphoribosylaminopyrimidine deaminase (EC 3.5.4.26); 5-amino-6-(5-phosphoribosylamino)uracil reductase (EC 1.1.1.193). Genes: ribD (GBZ86_10015, A0A6I1ML17)
  2,5-diamino-6-hydroxy-4-(5-phosphoribosylamino)-pyrimidine + H2O + H(+) = 5-amino-6-(5-phospho-D-ribosylamino)uracil + NH4(+) [RHEA:21868]
  5-amino-6-(5-phospho-D-ribitylamino)uracil + NADP(+) = 5-amino-6-(5-phospho-D-ribosylamino)uracil + NADPH + H(+) [RHEA:17845]

Sub-pathway: riboflavin from 2-hydroxy-3-oxobutyl phosphate and 5-amino-6-(D-ribitylamino)uracil
Step 1 of 2: 6,7-dimethyl-8-ribityllumazine synthase (EC 2.5.1.78). Genes: ribH (GBZ86_10030, A0A6I1MNP6)
  (2S)-2-hydroxy-3-oxobutyl phosphate + 5-amino-6-(D-ribitylamino)uracil = 6,7-dimethyl-8-(1-D-ribityl)lumazine + phosphate + 2 H2O + H(+) [RHEA:26152]
